Phenylalanine, tyrosine and tryptophan biosynthesis - Ephemeroptericola cinctiostellae
KEGG pathway hyf00400
Organism: Ephemeroptericola cinctiostellae (Prokaryotes > Bacteria > Betaproteobacteria > Ephemeroptericola)
The steps and any description are KEGG's general ones. This genome's genes are matched to them by orthology.
Class: Metabolism > Amino acid metabolism

Shikimate pathway, phosphoenolpyruvate + erythrose-4P => chorismate (module M00022, complete in this genome):
1. Phosphoenolpyruvate + D-Erythrose 4-phosphate => 2-Dehydro-3-deoxy-D-arabino-heptonate 7-phosphate. Phosphoenolpyruvate + D-Erythrose 4-phosphate + H2O <=> 2-Dehydro-3-deoxy-D-arabino-heptonate 7-phosphate + Orthophosphate (R01826, EC 2.5.1.54). Catalysed by 3-deoxy-7-phosphoheptulonate synthase: aroF (DTO96_101300), aroG (DTO96_102456).
2. 2-Dehydro-3-deoxy-D-arabino-heptonate 7-phosphate => 3-Dehydroquinate. 2-Dehydro-3-deoxy-D-arabino-heptonate 7-phosphate <=> 3-Dehydroquinate + Orthophosphate (R03083, EC 4.2.3.4). Catalysed by 3-dehydroquinate synthase: aroB (DTO96_102325).
3. 3-Dehydroquinate <=> 3-Dehydroshikimate. 3-Dehydroquinate <=> 3-Dehydroshikimate + H2O (R03084, EC 4.2.1.10). Catalysed by 3-dehydroquinate dehydratase II: aroQ_1 (DTO96_100438), aroQ_2 (DTO96_100896).
4. 3-Dehydroshikimate <=> Shikimate. Shikimate + NADP+ <=> 3-Dehydroshikimate + NADPH + H+ (R02413, EC 1.1.1.25). Catalysed by shikimate dehydrogenase: aroE (DTO96_101229).
5. Shikimate => Shikimate 3-phosphate. ATP + Shikimate <=> ADP + Shikimate 3-phosphate (R02412, EC 2.7.1.71). Catalysed by shikimate kinase: aroK (DTO96_102326).
6. Shikimate 3-phosphate <=> 5-O-(1-Carboxyvinyl)-3-phosphoshikimate. Phosphoenolpyruvate + Shikimate 3-phosphate <=> Orthophosphate + 5-O-(1-Carboxyvinyl)-3-phosphoshikimate (R03460, EC 2.5.1.19). Catalysed by 3-phosphoshikimate 1-carboxyvinyltransferase: aroA (DTO96_100332).
7. 5-O-(1-Carboxyvinyl)-3-phosphoshikimate => Chorismate. 5-O-(1-Carboxyvinyl)-3-phosphoshikimate <=> Chorismate + Orthophosphate (R01714, EC 4.2.3.5). Catalysed by chorismate synthase: aroC (DTO96_101403).

Tryptophan biosynthesis, chorismate => tryptophan (module M00023, complete in this genome):
1. Chorismate => Anthranilate. Chorismate + Ammonia <=> Anthranilate + Pyruvate + H2O (R00985, EC 4.1.3.27). Catalysed by anthranilate synthase component I: trpE (DTO96_101159); anthranilate synthase component II: trpG (DTO96_101158). Alternatively: Chorismate + L-Glutamine <=> Anthranilate + Pyruvate + L-Glutamate (R00986, EC 4.1.3.27). Catalysed by anthranilate synthase component I: trpE; anthranilate synthase component II: trpG.
2. Anthranilate <=> N-(5-Phospho-D-ribosyl)anthranilate. N-(5-Phospho-D-ribosyl)anthranilate + Diphosphate <=> Anthranilate + 5-Phospho-alpha-D-ribose 1-diphosphate (R01073, EC 2.4.2.18). Catalysed by anthranilate phosphoribosyltransferase: trpD (DTO96_101157).
3. N-(5-Phospho-D-ribosyl)anthranilate <=> 1-(2-Carboxyphenylamino)-1-deoxy-D-ribulose 5-phosphate (R03509, EC 5.3.1.24). Catalysed by phosphoribosylanthranilate isomerase: trpF (DTO96_101414).
4. 1-(2-Carboxyphenylamino)-1-deoxy-D-ribulose 5-phosphate <=> Indoleglycerol phosphate. 1-(2-Carboxyphenylamino)-1-deoxy-D-ribulose 5-phosphate <=> Indoleglycerol phosphate + CO2 + H2O (R03508, EC 4.1.1.48). Catalysed by indole-3-glycerol phosphate synthase: trpC (DTO96_101156).
5. Indoleglycerol phosphate <=> L-Tryptophan. L-Serine + Indoleglycerol phosphate <=> L-Tryptophan + D-Glyceraldehyde 3-phosphate + H2O (R02722, EC 4.2.1.20). Catalysed by tryptophan synthase alpha chain: trpA (DTO96_101482); tryptophan synthase beta chain: trpB (DTO96_101415).

Phenylalanine biosynthesis, chorismate => phenylpyruvate => phenylalanine (module M00024, complete in this genome):
1. Chorismate <=> Prephenate (R01715, EC 5.4.99.5). Catalysed by chorismate mutase / prephenate dehydratase: pheA (DTO96_100328).
2. Prephenate => Phenylpyruvate. Prephenate <=> Phenylpyruvate + H2O + CO2 (R01373, EC 4.2.1.51). Catalysed by chorismate mutase / prephenate dehydratase: pheA.
3. Phenylpyruvate <=> L-Phenylalanine. L-Phenylalanine + 2-Oxoglutarate <=> Phenylpyruvate + L-Glutamate (R00694, EC 2.6.1.57, 2.6.1.9). Catalysed by histidinol-phosphate aminotransferase: hisC2 (DTO96_100640); aromatic-amino-acid transaminase: tyrB (DTO96_101622).

Tyrosine biosynthesis, chorismate => HPP => tyrosine (module M00025, complete in this genome):
1. Chorismate <=> Prephenate. Reaction R01715 (pheA), as in step 1 of module M00024.
2. Prephenate <=> 3-(4-Hydroxyphenyl)pyruvate. Prephenate + NAD+ <=> 3-(4-Hydroxyphenyl)pyruvate + CO2 + NADH + H+ (R01728, EC 1.3.1.12). Catalysed by prephenate dehydrogenase: tyrA (DTO96_100330).
3. 3-(4-Hydroxyphenyl)pyruvate <=> L-Tyrosine. L-Tyrosine + 2-Oxoglutarate <=> 3-(4-Hydroxyphenyl)pyruvate + L-Glutamate (R00734, EC 2.6.1.57, 2.6.1.9). Catalysed by histidinol-phosphate aminotransferase: hisC2; aromatic-amino-acid transaminase: tyrB.

Further reactions:
  Prephenate => L-Arogenate. Oxaloacetate + L-Arogenate <=> L-Aspartate + Prephenate (R01731, EC 2.6.1.57). Catalysed by aromatic-amino-acid transaminase: tyrB.
  L-Arogenate => L-Phenylalanine. L-Arogenate <=> L-Phenylalanine + H2O + CO2 (R00691, EC 4.2.1.51). Catalysed by chorismate mutase / prephenate dehydratase: pheA.
  3-Dehydroshikimate => 3,4-Dihydroxybenzoate. 3-Dehydroshikimate <=> 3,4-Dihydroxybenzoate + H2O (R01627, EC 4.2.1.118). Catalysed by 3-dehydroshikimate dehydratase: hpd (DTO96_100901).
  Indoleglycerol phosphate <=> Indole. Indoleglycerol phosphate <=> Indole + D-Glyceraldehyde 3-phosphate (R02340, EC 4.2.1.20). Catalysed by tryptophan synthase alpha chain: trpA; tryptophan synthase beta chain: trpB.
  Indole => L-Tryptophan. L-Serine + Indole <=> L-Tryptophan + H2O (R00674, EC 4.2.1.20). Catalysed by tryptophan synthase alpha chain: trpA; tryptophan synthase beta chain: trpB.

Modules complete in this genome:
  Shikimate pathway, phosphoenolpyruvate + erythrose-4P => chorismate (M00022)
  Tryptophan biosynthesis, chorismate => tryptophan (M00023)
  Phenylalanine biosynthesis, chorismate => phenylpyruvate => phenylalanine (M00024)
  Tyrosine biosynthesis, chorismate => HPP => tyrosine (M00025)
